Pathway: Cytokine-cytokine receptor interaction - Ornithorhynchus anatinus (platypus)
KEGG pathway oaa04060
Organism: Ornithorhynchus anatinus (platypus) (Eukaryotes > Animals > Mammals > Monotremata)
Derived from the reference map by orthology, which does not show that the pathway is active here.
Class: Environmental Information Processing > Signaling molecules and interaction

Cytokines are soluble extracellular proteins or glycoproteins that are crucial intercellular regulators and mobilizers of cells engaged in innate as well as adaptive inflammatory host defenses, cell growth, differentiation, cell death, angiogenesis, and development and repair processes aimed at the restoration of homeostasis. Cytokines are released by various cells in the body, usually in response to an activating stimulus, and they induce responses through binding to specific receptors on the cell surface of target cells. Cytokines can be grouped by structure into different families and their receptors can likewise be grouped.

## Interactions and regulation (reference wiring, genes placed by orthology)
  Key: -> activation, -| inhibition, => induced expression, =| repressed expression, --- binding, -+- dissociation, ..> indirect effect, -/- lost interaction, ... state change.
  IL6 -> IL6ST
  IFNK/IFN1/IFN3 -> IFNAR1
  CCL21 -> CCR7
  100080388 [CXCL1_2_3] -> 100091990 [CXCR1]; 100083635 [CXCR2]/100091990 [CXCR1]
  IL12A/IL12B -> the complex of IL12RB2 + IL12RB1
  IL23A -> the complex of IL12RB1 + IL23R
  IFNB1 -> IFNAR1
  100080275 [IFNG] -> IFNGR1
  100074301 [TNFSF14] -> TNFRSF6B
  FASLG -> TNFRSF6B; 100083180 [TNFRSF6]
  TGFB2 is linked to the complex of TGFBR1 + TGFBR2 (relation type not given)
  TGFB3 is linked to the complex of TGFBR1 + TGFBR2 and TGFBR2 (relation type not given)
  BMP2 -> the complex of BMPR1A + ACVR2A; BMPR1A; the complex of BMPR1A + BMPR2; the complex of ACVR2A + BMPR1B; BMPR1B; the complex of BMPR2 + BMPR1B
  GDF7 -> the complex of BMPR1A + ACVR2A; BMPR1A; the complex of BMPR1A + BMPR2; the complex of ACVR2A + BMPR1B; BMPR1B; the complex of BMPR2 + BMPR1B
  CCL22 -> CCR4
  IL15 -> the complex of IL15RA + IL2RB
  100076790 [TNFSF15] -> TNFRSF6B; TNFRSF25
  CXCL12 -> CXCR4; ACKR3
  CLCF1 -> the complex of LIFR + IL6ST
  CNTF -> the complex of LIFR + IL6ST
  100092209 [CTF1] -> the complex of LIFR + IL6ST
  LIF -> the complex of LIFR + IL6ST
  IL18 -> IL18RAP
  100682156 [EDA] -> EDAR
  TNFSF11 -> TNFRSF11B; TNFRSF11A
  INHBA is linked to ACVR2A (relation type not given)
  BMP7 -> the complex of ACVR2A + ACVR1; ACVR1; the complex of BMPR2 + ACVR1; the complex of BMPR1A + ACVR2A; BMPR1A; the complex of BMPR1A + BMPR2; the complex of BMPR1B + ACVR2A; BMPR1B; the complex of BMPR2 + BMPR1B
  100083475 [XCL] -> XCR1
  IL10 -> IL10RB
  IL19/100091243 [IL19] -> the complex of IL20RA + IL20RB
  IL17B -> 100090400 [IL17RB]
  100088703 [CCL27] -> 100083206 [CCR3]
  CCL20 -> CCR6
  CX3CL1 -> CX3CR1
  100086825 [GH] -> GHR
  100091243 [IL19] -> the complex of IL20RA + IL20RB; the complex of IL22RA1 + IL20RB
  IL22 -> the complex of IL10RB + IL22RA1
  IL26 -> the complex of IL20RA + IL10RB
  TNFSF13B -> TNFRSF17; TNFRSF13B
  100091893 [AMH] is linked to ACVR1 and BMPR1A (relation type not given)
  LEP -> LEPR
  100088197 [IFNL1] -> the complex of IL10RB + IFNLR1

## Genes
  100080388: c-X-C motif chemokine 2-like [K05505]
  CXCL12 (100082099): stromal cell-derived factor 1-like [K10031]
  CXCL14 (100085314): c-X-C motif chemokine 14-like [K10033]
  100083475: lymphotactin-like [K05507]
  CX3CL1 (100080495): fractalkine-like [K05508]
  CCL22 (100080445): c-C motif chemokine 22-like [K05514, K21095]
  CCL20 (100085782): c-C motif chemokine 20-like [K14625]
  CCL21 (100092451): c-C motif chemokine 21-like [K16062]
  100088703: c-C motif chemokine 27-like [K16598]
  IL6 (100083298): interleukin-6-like [K05405]
  LIF (100081314): leukemia inhibitory factor-like [K05419]
  CNTF (100680604): ciliary neurotrophic factor-like [K05420]
  CLCF1 (100092130): cardiotrophin-like cytokine factor 1-like [K05421]
  100092209: cardiotrophin-1-like [K05422]
  LEP (100078019): leptin-like [K05424]
  IL12A (100086041): uncharacterized LOC100086041 [K05406]
  IL12B (100074930): interleukin-12 subunit beta-like [K05425]
  IL23A (100087533): interleukin-23 subunit alpha-like [K05426]
  100681142: uncharacterized LOC100681142 [K05427]
  IL15 (100082206): interleukin-15-like [K05433]
  100086825: somatotropin-like [K05438]
  TPO (100080616): thyroid peroxidase [K00431; EC 1.11.1.8]
  PDGFC (100079757): platelet-derived growth factor C-like [K05450]
  PDGFD (100078558): platelet-derived growth factor D-like [K05450]
  PDGFA (100081033): platelet-derived growth factor subunit A-like [K04359]
  PDGFB (100085757): platelet-derived growth factor subunit B-like [K04359, K17386]
  VEGFA (100077009): vascular endothelial growth factor A-like [K05448]
  VEGFD (100082290): vascular endothelial growth factor D-like [K05449]
  100087477: vascular endothelial growth factor C-like [K05449]
  HGF (100074892): hepatocyte growth factor-like [K05460]
  CSF1 (100073393): macrophage colony-stimulating factor 1-like [K05453]
  KITLG (100080577): kit ligand-like [K05461]
  IFNK (100075136): type I interferon 2 [K05414]
  IFN1 (100075287): type I interferon 1 [K05414]
  IFN3 (100075323): type I interferon 3 [K05414]
  IFNB1 (100082925): type I interferon 6 [K05415]
  100080275: uncharacterized LOC100080275 [K04687]
  IL10 (100077352): uncharacterized LOC100077352 [K05443]
  100091243: interleukin-20-like [K05444, K22667]
  IL19 (100091362): interleukin-19-like [K05444]
  IL22 (100080327): interleukin-22-like [K05445]
  100088197: interleukin-28B-like [K05447]
  IL26 (100080300): interleukin-26-like [K05446]
  100076790: tumor necrosis factor ligand superfamily member 15-like [K05478]
  TNFSF10 (100074849): tumor necrosis factor ligand superfamily member 10-like [K04721]
  TNFSF11 (100076541): tumor necrosis factor ligand superfamily member 11-like [K05473]
  TNF (100085643): tumor necrosis factor-like [K03156]
  LTB (100092995): lymphotoxin beta (TNF superfamily, member 3) [K03157]
  100074301: tumor necrosis factor ligand superfamily member 14-like [K05477]
  FASLG (100081646): tumor necrosis factor ligand superfamily member 6-like [K04389]
  CD40LG (100083615): CD40 ligand-like [K03161]
  TNFSF8 (100076721): tumor necrosis factor ligand superfamily member 8-like [K05471]
  TNFSF4 (100084720): tumor necrosis factor ligand superfamily member 4-like [K05469]
  TNFSF18 (100680807): tumor necrosis factor ligand superfamily member 18-like [K05479]
  TNFSF13B (100084246): tumor necrosis factor ligand superfamily member 13B-like [K05476]
  100682156: ectodysplasin-A-like [K05480]
  TGFB2 (100080176): transforming growth factor beta-2-like [K13376]
  TGFB3 (100074840): transforming growth factor beta-3-like [K13377]
  INHBA (100075415): inhibin beta A chain-like [K04667]
  100091893: muellerian-inhibiting factor-like [K04665]
  BMP2 (100084030): bone morphogenetic protein 2 [K04662, K21283]
  BMP7 (100079347): bone morphogenetic protein 7-like [K16621]
  GDF7 (100080533): growth/differentiation factor 6-like [K04664, K20013]
  IL17A (100078889): interleukin-17A-like [K05489]
  IL17B (100088749): interleukin-17B-like [K05490]
  IL18 (100083773): interleukin-18-like [K05482]
  100083635: c-X-C chemokine receptor type 1-like [K05050]
  100091990: c-X-C chemokine receptor type 1-like [K04175, K05050]
  CXCR4 (100079713): uncharacterized LOC100079713 [K04189]
  ACKR3 (100077072): c-X-C chemokine receptor type 7-like [K04304]
  XCR1 (100083160): chemokine XC receptor 1-like [K04193]
  CX3CR1 (100089196): CX3C chemokine receptor 1-like [K04192]
  CCR6 (100075541): c-C chemokine receptor type 6-like [K04181]
  CCR9 (100083042): c-C chemokine receptor type 9-like [K04184]
  CCR4 (100084425): c-C chemokine receptor type 4-like [K04179]
  CCR7 (100087585): c-C chemokine receptor type 7-like [K04182]
  100083227: c-C chemokine receptor type 5-like [K04180]
  100083248: c-C chemokine receptor type 5-like [K04180]
  100083187: c-C chemokine receptor type 1-like [K04176]
  100083206: c-C chemokine receptor type 3-like [K04178]
  IL6ST (100073530): interleukin 6 signal transducer (gp130, oncostatin M receptor) [K05060]
  LIFR (100076167): leukemia inhibitory factor receptor alpha [K05058]
  CSF3R (100080173): granulocyte colony-stimulating factor receptor-like [K05061]
  LEPR (100081526): leptin receptor [K05062]
  IL13RA1 (100073895): interleukin-13 receptor subunit alpha-1-like [K05076]
  IL12RB1 (100079998): interleukin-12 receptor subunit beta-1-like [K05063]
  IL12RB2 (100081756): interleukin-12 receptor subunit beta-2-like [K05064]
  IL23R (100081726): interleukin-23 receptor-like [K05065]
  IL5RA (100093035): interleukin-5 receptor subunit alpha-like [K05067]
  IL2RB (100092851): interleukin-2 receptor subunit beta-like [K05069]
  IL7R (100078445): interleukin-7 receptor subunit alpha-like [K05072]
  IL15RA (100085842): uncharacterized LOC100085842 [K05074]
  IL21R (100079376): interleukin-21 receptor-like [K05075]
  CRLF2 (100074584): uncharacterized LOC100074584 [K05078]
  EPOR (100088007): erythropoietin receptor-like [K05079]
  GHR (100085538): growth hormone receptor-like [K05080]
  PRLR (100078100): prolactin receptor-like [K05081]
  MPL (100081994): thrombopoietin receptor-like [K05082]
  PDGFRA (100084432): platelet-derived growth factor receptor, alpha polypeptide [K04363; EC 2.7.10.1]
  PDGFRB (100079459): platelet-derived growth factor receptor, beta polypeptide [K05089; EC 2.7.10.1]
  FLT1 (100090501): fms-related tyrosine kinase 1 (vascular endothelial growth factor/vascular permeability factor receptor) [K05096; EC 2.7.10.1]
  100090796: vascular endothelial growth factor receptor kdr-like [K05096; EC 2.7.10.1]
  KDR (100075389): kinase insert domain receptor (a type III receptor tyrosine kinase) [K05098; EC 2.7.10.1]
  FLT4 (100087557): vascular endothelial growth factor receptor 3-like [K05097; EC 2.7.10.1]
  MET (100079345): met proto-oncogene (hepatocyte growth factor receptor) [K05099; EC 2.7.10.1]
  EGFR (100075894): epidermal growth factor receptor [K04361; EC 2.7.10.1]
  KIT (100075317): v-kit Hardy-Zuckerman 4 feline sarcoma viral oncogene homolog [K05091; EC 2.7.10.1]
  FLT3 (100090467): fms-related tyrosine kinase 3 [K05092; EC 2.7.10.1]
  IFNAR1 (100083477): interferon alpha/beta receptor 1-like [K05130]
  IFNGR1 (100078574): interferon gamma receptor 1-like [K05132]
  IL10RB (100083520): interleukin-10 receptor subunit beta-like [K05135]
  IL20RA (100078655): interleukin-20 receptor subunit alpha-like [K05136]
  IL20RB (100085840): interleukin-20 receptor subunit beta-like [K05137]
  IL22RA1 (100077806): interleukin-22 receptor subunit alpha-1-like [K05138]
  100078608: uncharacterized LOC100078608 [K05139]
  IFNLR1 (100077931): interleukin-28 receptor subunit alpha-like [K05140]
  TNFRSF11B (100086997): tumor necrosis factor receptor superfamily member 11B-like [K05148]
  TNFRSF11A (100084001): tumor necrosis factor receptor superfamily member 11A-like [K05147]
  TNFRSF25 (100075718): tumor necrosis factor receptor superfamily member 25-like [K05160]
  TNFRSF12A (100091552): tumor necrosis factor receptor superfamily member 12A-like [K05149]
  TNFRSF21 (100081046): tumor necrosis factor receptor superfamily, member 21 [K05157]
  NGFR (100091625): tumor necrosis factor receptor superfamily member 16-like [K02583]
  TNFRSF6B (100076957): tumor necrosis factor receptor superfamily member 6B-like [K05143]
  100083180: tumor necrosis factor receptor superfamily member 6-like [K04390]
  TNFRSF9 (100073680): tumor necrosis factor receptor superfamily member 9-like [K05146]
  TNFRSF17 (100087023): tumor necrosis factor receptor superfamily member 17-like [K05153]
  TNFRSF13B (100080237): tumor necrosis factor receptor superfamily member 13B-like [K05150]
  EDAR (100085329): tumor necrosis factor receptor superfamily member EDAR-like [K05162]
  TGFBR2 (100076965): transforming growth factor, beta receptor II (70/80kDa) [K04388; EC 2.7.11.30]
  TGFBR1 (100092358): TGF-beta receptor type-1-like [K04674; EC 2.7.11.30]
  ACVR2A (100089503): uncharacterized LOC100089503 [K04670; EC 2.7.11.30]
  ACVR1 (100077006): activin A receptor, type I [K04675; EC 2.7.11.30]
  BMPR2 (100077247): bone morphogenetic protein receptor type-2-like [K04671; EC 2.7.11.30]
  BMPR1A (100077843): bone morphogenetic protein receptor, type IA [K04673; EC 2.7.11.30]
  BMPR1B (100086574): bone morphogenetic protein receptor type-1B-like [K13578; EC 2.7.11.30]
  100090400: interleukin-17 receptor B-like [K05165]
  IL1R1 (100084073): interleukin-1 receptor type 1-like [K04386]
  IL1RAP (100081686): interleukin-1 receptor accessory protein-like [K04723]
  IL1R2 (100084042): interleukin-1 receptor type 2-like [K04387]
  IL18RAP (100084120): interleukin-18 receptor accessory protein-like [K05174]
